Amino acid metabolism > biosynthesis > glutamate family > glutamate-derived amino acids > ornithine > N-acetylglutamate synthase
Oryza sativa ssp. japonica, MapMan bin assignment (PLAZA 5.0)

Identifier: 4.1.1.1.1.1
Parent bin: Amino acid metabolism > biosynthesis > glutamate family > glutamate-derived amino acids > ornithine

Genes assigned to this bin (2):
- LOC4333177 (probable amino-acid acetyltransferase NAGS2, chloroplastic)
- LOC4343745 (probable amino-acid acetyltransferase NAGS2, chloroplastic)
